# Arginine and proline metabolism - Nostoc flagelliforme
KEGG pathway nfl00330
Organism: Nostoc flagelliforme (Prokaryotes > Bacteria > Cyanobacteriota > Nostoc)
The steps and any description are KEGG's general ones. This genome's genes are matched to them by orthology.
Class: Metabolism > Amino acid metabolism

Proline biosynthesis, glutamate => proline (module M00015, complete in this genome)
Step 1: L-Glutamate => L-Glutamyl 5-phosphate. ATP + L-Glutamate <=> ADP + L-Glutamyl 5-phosphate (R00239, EC 2.7.2.11). Catalysed by glutamate 5-kinase: COO91_05624.
Step 2: L-Glutamyl 5-phosphate => L-Glutamate 5-semialdehyde. L-Glutamate 5-semialdehyde + Orthophosphate + NADP+ <=> L-Glutamyl 5-phosphate + NADPH + H+ (R03313, EC 1.2.1.41). Catalysed by glutamate-5-semialdehyde dehydrogenase: COO91_06982, COO91_09028.
Step 3: L-Glutamate 5-semialdehyde <=> (S)-1-Pyrroline-5-carboxylate. L-Glutamate 5-semialdehyde <=> (S)-1-Pyrroline-5-carboxylate + H2O (R03314). Non-enzymatic.
Step 4: (S)-1-Pyrroline-5-carboxylate <=> L-Proline. L-Proline + NADP+ <=> (S)-1-Pyrroline-5-carboxylate + NADPH + H+ (R01251, EC 1.5.1.2). Catalysed by pyrroline-5-carboxylate reductase: COO91_03216.

Proline degradation, proline => glutamate (module M00970, complete in this genome)
Step 1: L-Proline => (S)-1-Pyrroline-5-carboxylate. L-Proline + Quinone <=> (S)-1-Pyrroline-5-carboxylate + Hydroquinone (R01253, EC 1.5.5.2). Catalysed by RHH-type transcriptional regulator, proline utilization regulon repressor / proline dehydrogenase / delta 1-pyrroline-5-carboxylate dehydrogenase: COO91_01507.
Step 2: (S)-1-Pyrroline-5-carboxylate <=> L-Glutamate 5-semialdehyde. L-Glutamate 5-semialdehyde <=> (S)-1-Pyrroline-5-carboxylate + H2O (R03314). Non-enzymatic.
Step 3: L-Glutamate 5-semialdehyde => L-Glutamate. L-Glutamate 5-semialdehyde + NADP+ + H2O <=> L-Glutamate + NADPH + H+ (R13148, EC 1.2.1.88). Catalysed by RHH-type transcriptional regulator, proline utilization regulon repressor / proline dehydrogenase / delta 1-pyrroline-5-carboxylate dehydrogenase: COO91_01507.

Polyamine biosynthesis, arginine => agmatine => putrescine => spermidine (module M00133, partly present)
Step 1: L-Arginine => Agmatine. L-Arginine <=> Agmatine + CO2 (R00566, EC 4.1.1.19). Catalysed by arginine decarboxylase: COO91_07229.
Step 2: Agmatine => Putrescine. Agmatine + H2O <=> Putrescine + Urea (R01157, EC 3.5.3.11). Catalysed by agmatinase: COO91_01744.
Step 3: New starting compound: S-Adenosyl-L-methionine => S-Adenosylmethioninamine. Reaction R00178. No gene is listed for this step.
Step 4: S-Adenosylmethioninamine + Putrescine => Spermidine. Reaction R01920. No gene is listed for this step.

Further reactions
  N4-Acetylaminobutanal => 4-Acetamidobutanoate. N4-Acetylaminobutanal + NAD+ + H2O <=> 4-Acetamidobutanoate + NADH + H+ (R05050, EC 1.2.1.3). Catalysed by aldehyde dehydrogenase (NAD+): COO91_02351, COO91_02963.
  (S)-1-Pyrroline-5-carboxylate <=> L-Proline. L-Proline + NAD+ <=> (S)-1-Pyrroline-5-carboxylate + NADH + H+ (R01248, EC 1.5.1.2). Catalysed by pyrroline-5-carboxylate reductase: COO91_03216.
  L-Arginine => L-Ornithine. L-Arginine + 2 H2O <=> L-Ornithine + CO2 + 2 Ammonia (R13308, EC 3.5.3.27). Catalysed by arginine dihydrolase / ornithine cyclodeaminase: COO91_00179.
  4-Guanidinobutanamide => 4-Guanidinobutanoate. 4-Guanidinobutanamide + H2O <=> 4-Guanidinobutanoate + Ammonia (R03180, EC 3.5.1.4). Catalysed by amidase: COO91_09014.
  4-Aminobutyraldehyde => 4-Aminobutanoate. 4-Aminobutyraldehyde + NADP+ + H2O <=> 4-Aminobutanoate + NADPH + H+ (R01986, EC 1.2.1.3). Catalysed by aldehyde dehydrogenase (NAD+): COO91_02351, COO91_02963.
  4-Aminobutyraldehyde => 4-Aminobutanoate. 4-Aminobutyraldehyde + NAD+ + H2O <=> 4-Aminobutanoate + NADH + H+ (R02549, EC 1.2.1.3). Catalysed by aldehyde dehydrogenase (NAD+): COO91_02351, COO91_02963.
  Creatinine <=> Creatine. Creatinine + H2O <=> Creatine (R01884, EC 3.5.2.10). Catalysed by creatinine amidohydrolase: COO91_02483.
  Creatinine => N-Methylhydantoin. Creatinine + H2O <=> N-Methylhydantoin + Ammonia (R02922, EC 3.5.4.21). Catalysed by cytosine/creatinine deaminase: COO91_00189.
  N-Methylhydantoin <=> N-Carbamoylsarcosine. ATP + N-Methylhydantoin + 2 H2O <=> ADP + Orthophosphate + N-Carbamoylsarcosine (R03187, EC 3.5.2.14). Catalysed by N-methylhydantoinase B: COO91_02083.
  L-Glutamate 5-semialdehyde => L-Glutamate. L-Glutamate 5-semialdehyde + NAD+ + H2O <=> L-Glutamate + NADH + H+ (R00245, EC 1.2.1.88). Catalysed by RHH-type transcriptional regulator, proline utilization regulon repressor / proline dehydrogenase / delta 1-pyrroline-5-carboxylate dehydrogenase: COO91_01507.
  (S)-1-Pyrroline-5-carboxylate => L-Glutamate. (S)-1-Pyrroline-5-carboxylate + NAD+ + 2 H2O <=> L-Glutamate + NADH + H+ (R00707, EC 1.2.1.88). Catalysed by RHH-type transcriptional regulator, proline utilization regulon repressor / proline dehydrogenase / delta 1-pyrroline-5-carboxylate dehydrogenase: COO91_01507.
  L-1-Pyrroline-3-hydroxy-5-carboxylate => Hydroxyproline. Hydroxyproline + NAD+ <=> L-1-Pyrroline-3-hydroxy-5-carboxylate + NADH + H+ (R03291, EC 1.5.1.2). Catalysed by pyrroline-5-carboxylate reductase: COO91_03216.
  L-1-Pyrroline-3-hydroxy-5-carboxylate => Hydroxyproline. Hydroxyproline + NADP+ <=> L-1-Pyrroline-3-hydroxy-5-carboxylate + NADPH + H+ (R03293, EC 1.5.1.2). Catalysed by pyrroline-5-carboxylate reductase: COO91_03216.
  L-4-Hydroxyglutamate semialdehyde => L-erythro-4-Hydroxyglutamate. L-erythro-4-Hydroxyglutamate + NADH + H+ <=> L-4-Hydroxyglutamate semialdehyde + NAD+ + H2O (R05051, EC 1.2.1.88). Catalysed by RHH-type transcriptional regulator, proline utilization regulon repressor / proline dehydrogenase / delta 1-pyrroline-5-carboxylate dehydrogenase: COO91_01507.
  L-erythro-4-Hydroxyglutamate => (4R)-4-Hydroxy-2-oxoglutarate. L-erythro-4-Hydroxyglutamate + 2-Oxoglutarate <=> (4R)-4-Hydroxy-2-oxoglutarate + L-Glutamate (R05052, EC 2.6.1.1). Catalysed by aspartate aminotransferase: COO91_07007.
  L-1-Pyrroline-3-hydroxy-5-carboxylate => L-erythro-4-Hydroxyglutamate. L-1-Pyrroline-3-hydroxy-5-carboxylate + NAD+ + 2 H2O <=> L-erythro-4-Hydroxyglutamate + NADH + H+ (R04444, EC 1.2.1.88). Catalysed by RHH-type transcriptional regulator, proline utilization regulon repressor / proline dehydrogenase / delta 1-pyrroline-5-carboxylate dehydrogenase: COO91_01507.
  L-1-Pyrroline-3-hydroxy-5-carboxylate => L-erythro-4-Hydroxyglutamate. L-1-Pyrroline-3-hydroxy-5-carboxylate + NADP+ + 2 H2O <=> L-erythro-4-Hydroxyglutamate + NADPH + H+ (R04445, EC 1.2.1.88). Catalysed by RHH-type transcriptional regulator, proline utilization regulon repressor / proline dehydrogenase / delta 1-pyrroline-5-carboxylate dehydrogenase: COO91_01507.
  L-Ornithine <=> L-Proline. L-Ornithine <=> L-Proline + Ammonia (R00671, EC 4.3.1.12). Catalysed by arginine dihydrolase / ornithine cyclodeaminase: COO91_00179.
  Peptide => L-Proline. Peptide + H2O <=> L-Proline + Peptide (R00135, EC 3.4.11.5). Catalysed by proline iminopeptidase: COO91_07069.

Modules complete in this genome
  Proline biosynthesis, glutamate => proline (M00015)
  Proline degradation, proline => glutamate (M00970)
